Vancomycin resistance - Pulveribacter suum
KEGG pathway melm01502
Organism: Pulveribacter suum (Prokaryotes > Bacteria > Betaproteobacteria > Pulveribacter)
Genes are placed on KEGG's reference pathway by orthology. The organism may not use every step.
Class: Human Diseases > Drug resistance: antimicrobial

[Genes]
C7H73_04480: D-Ala-D-Ala dipeptidase [K08641; EC 3.4.13.22]
C7H73_04205: D-alanine--D-alanine ligase [K01921; EC 6.3.2.4]
alr (C7H73_02365): alanine racemase [K01775; EC 5.1.1.1]
C7H73_04180: phospho-N-acetylmuramoyl-pentapeptide-transferase [K01000; EC 2.7.8.13]
murG (C7H73_04195): undecaprenyldiphospho-muramoylpentapeptide beta-N-acetylglucosaminyltransferase [K02563; EC 2.4.1.227]
